Pyruvate fermentation to lactate in Lacticaseibacillus thailandensis DSM 22698 = JCM 13996

Class: Fermentation. Proteins placed by automatic annotation (unreviewed entries).

Sub-pathway: (S)-lactate from pyruvate
Step 1 of 1: L-lactate dehydrogenase (EC 1.1.1.27). Genes: ldh (FD19_GL001831, A0A0R2C418)
  (S)-lactate + NAD(+) = pyruvate + NADH + H(+) [RHEA:23444]
